Fatty Acid Metabolism in Lactobacillus capillatus DSM 19910
Subsystem of EMBL GEMs Lactobacillus capillatus DSM 19910, a genome-scale metabolic model of Lactobacillus capillatus DSM 19910. It holds 4 reactions.
The model file names no subsystems; reactions are grouped by the subsystem or pathway that their identifiers have in BiGG, VMH, KEGG or MetaCyc, so a group may be only a fragment of its pathway.

1. FAO10
   ATP + 9 CoA + 7 FAD + 8 H2O + 8 NAD+ + Octadecenoate (n-C18:1) => 9 Acetyl-CoA + AMP + 7 FADH2 + 8 H+ + 8 NADH + Diphosphate  (cytosol)

2. PLCD
   H2O + Phosphatidyl 1D myo inositol => 1,2-Diacyl-sn-glycerol (dihexadecanoyl, n-C16:0) + H+ + 1D-myo-Inositol 1-phosphate  (cytosol)

3. PLIPA1E180, EC 3.1.1.32
   H2O + Phosphatidylethanolamine (dioctadecanoyl, n-C18:0) => 2-Acyl-sn-glycero-3-phosphoethanolamine (n-C18:0) + H+ + Octadecanoate (n-C18:0)  (cytosol)

4. Fatty acid oxidation (octadecanoate) (FAO3)
   ATP + 9 CoA + 8 FAD + 8 H2O + 8 NAD+ + Octadecanoate (n-C18:0) => 9 Acetyl-CoA + AMP + 8 FADH2 + 8 H+ + 8 NADH + Diphosphate  (cytosol)